Organism: Agreia pratensis. Proteins placed by automatic annotation (unreviewed entries).

Sub-pathway: L-isoleucine from 2-oxobutanoate
Step 1 of 4: acetolactate synthase (EC 2.2.1.6). Genes: SAMN06296010_0298 (A0A1X7I9I5), SAMN06296010_0299 (A0A1X7I9R5)
  2 pyruvate + H(+) = (2S)-2-acetolactate + CO2 [RHEA:25249]
Step 2 of 4: ketol-acid reductoisomerase (NADP(+)) (EC 1.1.1.86); ketol-acid reductoisomerase [NAD(P)(+)] (EC 1.1.1.383). Genes: ilvC (SAMN06296010_0297, A0A1X7IB67)
  (2R)-2,3-dihydroxy-3-methylbutanoate + NADP(+) = (2S)-2-acetolactate + NADPH + H(+) [RHEA:22068]
  (2R,3R)-2,3-dihydroxy-3-methylpentanoate + NADP(+) = (S)-2-ethyl-2-hydroxy-3-oxobutanoate + NADPH + H(+) [RHEA:13493]
Step 3 of 4: dihydroxy-acid dehydratase (EC 4.2.1.9). Genes: ilvD (SAMN06296010_0300, A0A1X7IAZ3)
  (2R)-2,3-dihydroxy-3-methylbutanoate = 3-methyl-2-oxobutanoate + H2O [RHEA:24809]
  (2R,3R)-2,3-dihydroxy-3-methylpentanoate = (S)-3-methyl-2-oxopentanoate + H2O [RHEA:27694]
Step 4 of 4: branched-chain-amino-acid transaminase (EC 2.6.1.42). Genes: SAMN06296010_0279 (A0A1X7I9L9)
  L-valine + 2-oxoglutarate = 3-methyl-2-oxobutanoate + L-glutamate [RHEA:24813]
  L-leucine + 2-oxoglutarate = 4-methyl-2-oxopentanoate + L-glutamate [RHEA:18321]
  L-isoleucine + 2-oxoglutarate = (S)-3-methyl-2-oxopentanoate + L-glutamate [RHEA:24801]

Pathway: L-isoleucine biosynthesis (amino-acid biosynthesis) in Agreia pratensis.
